Organism: Thermus parvatiensis. Proteins placed by automatic annotation (unreviewed entries).

Sub-pathway: L-methionine from S-methyl-5-thio-alpha-D-ribose 1-phosphate
Step 1 of 6: S-methyl-5-thioribose-1-phosphate isomerase (EC 5.3.1.23). Genes: mtnA (RLTM_06441, H7GGG5), mtnA (AV541_05405, A0A0X8D9C2)
  5-(methylsulfanyl)-alpha-D-ribose 1-phosphate = 5-(methylsulfanyl)-D-ribulose 1-phosphate [RHEA:19989]

Not placed at a step:
Other members. Genes: RLTM_08659 (H7GHI6), AV541_03020 (A0A0X8D7G4)

Pathway: L-methionine biosynthesis via salvage pathway (amino-acid biosynthesis) in Thermus parvatiensis.
